Organism: Panicum hallii
Source: MapMan bin assignment (PLAZA 5.0)

Genes assigned to this bin (12):
Pahal.1G000100, Pahal.1G279800, Pahal.2G262600, Pahal.3G189500, Pahal.3G317800, Pahal.4G045500, Pahal.5G059600, Pahal.5G201800, Pahal.5G396500, Pahal.5G454600, Pahal.7G006800, Pahal.8G224100

MapMan bin: Protein homeostasis > ubiquitin-proteasome system > ubiquitin-fold protein conjugation > ubiquitin conjugation (ubiquitylation) > ubiquitin-ligase E3 activities > RING-domain E3 ligase activities > RING-v-class E3 ligase
Identifier: 19.2.2.1.4.3.4
Parent bin: Protein homeostasis > ubiquitin-proteasome system > ubiquitin-fold protein conjugation > ubiquitin conjugation (ubiquitylation) > ubiquitin-ligase E3 activities > RING-domain E3 ligase activities
